Isopentenyl diphosphate biosynthesis via DXP pathway in Paenibacillus protaetiae

Class: Isoprenoid biosynthesis. Proteins placed by automatic annotation (unreviewed entries).

Sub-pathway: isopentenyl diphosphate from 1-deoxy-D-xylulose 5-phosphate
Step 1 of 6: 1-deoxy-D-xylulose-5-phosphate reductoisomerase (EC 1.1.1.267). Genes: dxr (ET464_03765, A0A4P6EYA3)
  2-C-methyl-D-erythritol 4-phosphate + NADP(+) = 1-deoxy-D-xylulose 5-phosphate + NADPH + H(+) [RHEA:13717]
Step 2 of 6: 2-C-methyl-D-erythritol 4-phosphate cytidylyltransferase (EC 2.7.7.60). Genes: ispD (ET464_16995, A0A4P6EXQ0)
  2-C-methyl-D-erythritol 4-phosphate + CTP + H(+) = 4-CDP-2-C-methyl-D-erythritol + diphosphate [RHEA:13429]
Step 3 of 6: 4-(cytidine 5'-diphospho)-2-C-methyl-D-erythritol kinase (EC 2.7.1.148). Genes: ispE (ET464_14785, A0A4P6EXR7)
  4-CDP-2-C-methyl-D-erythritol + ATP = 4-CDP-2-C-methyl-D-erythritol 2-phosphate + ADP + H(+) [RHEA:18437]
Step 4 of 6: 2-C-methyl-D-erythritol 2,4-cyclodiphosphate synthase (EC 4.6.1.12). Genes: ispF (ET464_17000, A0A4P6EZT6)
  4-CDP-2-C-methyl-D-erythritol 2-phosphate = 2-C-methyl-D-erythritol 2,4-cyclic diphosphate + CMP [RHEA:23864]
Step 5 of 6: (E)-4-hydroxy-3-methylbut-2-enyl-diphosphate synthase (flavodoxin) (EC 1.17.7.3). Genes: ispG (ET464_00805, A0A4P6EQA6)
  (2E)-4-hydroxy-3-methylbut-2-enyl diphosphate + oxidized [flavodoxin] + H2O + 2 H(+) = 2-C-methyl-D-erythritol 2,4-cyclic diphosphate + reduced [flavodoxin] [RHEA:43604]
Step 6 of 6: 4-hydroxy-3-methylbut-2-enyl diphosphate reductase (EC 1.17.7.4). Genes: ispH (ET464_00060, A0A4P6ER81)
  isopentenyl diphosphate + 2 oxidized [2Fe-2S]-[ferredoxin] + H2O = (2E)-4-hydroxy-3-methylbut-2-enyl diphosphate + 2 reduced [2Fe-2S]-[ferredoxin] + 2 H(+) [RHEA:24488]
  dimethylallyl diphosphate + 2 oxidized [2Fe-2S]-[ferredoxin] + H2O = (2E)-4-hydroxy-3-methylbut-2-enyl diphosphate + 2 reduced [2Fe-2S]-[ferredoxin] + 2 H(+) [RHEA:24825]
